Organism: Stenotrophomonas beteli. Proteins placed by automatic annotation (unreviewed entries).

Member: pyruvate, water dikinase (EC 2.7.9.2). Genes: ARC23_18835 (A0A0R0B1P3)
  pyruvate + ATP + H2O = phosphoenolpyruvate + AMP + phosphate + 2 H(+) [RHEA:11364]
Member: glucose-6-phosphate isomerase (EC 5.3.1.9). Genes: pgi (ARC23_01165, A0A0R0BAU0)
  alpha-D-glucose 6-phosphate = beta-D-fructose 6-phosphate [RHEA:11816]
Member: triose-phosphate isomerase (EC 5.3.1.1). Genes: tpiA (ARC23_14820, A0A0R0AWL8)
  D-glyceraldehyde 3-phosphate = dihydroxyacetone phosphate [RHEA:18585]

Pathway: gluconeogenesis (carbohydrate biosynthesis) in Stenotrophomonas beteli.
